Membrane Lipid Metabolism in Xanthomonas phaseoli pv. manihotis str. CIO151
Subsystem of Xam_rpfCGH_CSM_DEGs_workspace (davidoctaviobotero/Xpm_metabolic_model), a genome-scale metabolic model of Xanthomonas phaseoli pv. manihotis str. CIO151. It holds 5 reactions and 8 genes.
The model file names no subsystems; reactions are grouped by the subsystem or pathway that their identifiers have in BiGG, VMH, KEGG or MetaCyc, so a group may be only a fragment of its pathway.

1. 3-hydroxyacyl-CoA dehydratase (3-hydroxyhexadecanoyl-CoA) (ECOAH7), EC 4.2.1.17, 4.2.1.74
   H2O + Trans-Hexadec-2-enoyl-CoA ⇌ (S)-3-Hydroxyhexadecanoyl-CoA  (cytosol)
   Genes: 1185660.4.peg.912 or 1185660.4.peg.1548 or 1185660.4.peg.2234 or 1185660.4.peg.1440 or 1185660.4.peg.2984

2. 3-hydroxyacyl-CoA dehydrogenase (3-oxohexadecanoyl-CoA) (HACD7), EC 1.1.1.211, 1.1.1.35
   H+ + NADH + 3-Oxohexadecanoyl-CoA ⇌ NAD+ + (S)-3-Hydroxyhexadecanoyl-CoA  (cytosol)
   Genes: ((1185660.4.peg.1548 or 1185660.4.peg.2234) and 1185660.4.peg.1538) or (1185660.4.peg.1548 or 1185660.4.peg.2234)

3. 3-hydroxyacyl-CoA dehydrogenase (acetoacetyl-CoA) (HACD1), EC 1.1.1.35
   H+ + NADH + Acetoacetyl-CoA ⇌ NAD+ + (S)-3-Hydroxybutanoyl-CoA  (cytosol)
   Genes: ((1185660.4.peg.2234 or 1185660.4.peg.1548) and 1185660.4.peg.1538) or (1185660.4.peg.1548 or 1185660.4.peg.2234)

4. Malonyl-CoA-ACP transacylase (MCOATA), EC 2.3.1.-, 2.3.1.0, 2.3.1.39
   CoA + Malonyl-[acyl-carrier protein] ⇌ H+ + ACP + Malonyl CoA C24H33N7O19P3S  (cytosol)
   Genes: 1185660.4.peg.1142

5. Acetyl-CoA carboxylase (ACCOAC), EC 6.4.1.2
   H+ + ADP C10H12N5O10P2 + Phosphate + Malonyl CoA C24H33N7O19P3S ⇌ ATP C10H12N5O13P3 + Acetyl-CoA + Bicarbonate  (cytosol)
   Genes: 1185660.4.peg.3842

Genes: 1185660.4.peg.3842, 1185660.4.peg.912, 1185660.4.peg.1548, 1185660.4.peg.2234, 1185660.4.peg.1440, 1185660.4.peg.2984, 1185660.4.peg.1538, 1185660.4.peg.1142